Organism: Pararhizobium polonicum. Proteins placed by automatic annotation (unreviewed entries).

Sub-pathway: acetoacetate and fumarate from L-phenylalanine
Step 1 of 6: phenylalanine 4-monooxygenase (EC 1.14.16.1). Genes: ADU59_07830 (A0A1C7P4U1)
  (6R)-L-erythro-5,6,7,8-tetrahydrobiopterin + L-phenylalanine + O2 = (4aS,6R)-4a-hydroxy-L-erythro-5,6,7,8-tetrahydrobiopterin + L-tyrosine [RHEA:20273]
Step 4 of 6: homogentisate 1,2-dioxygenase (EC 1.13.11.5). Genes: hmgA (ADU59_12160, A0A1C7P291)
  homogentisate + O2 = 4-maleylacetoacetate + H(+) [RHEA:15449]

Pathway: L-phenylalanine degradation (amino-acid degradation) in Pararhizobium polonicum.
